# Thiamine metabolism - Aspergillus chevalieri
KEGG pathway ache00730
Organism: Aspergillus chevalieri (Eukaryotes > Fungi > Ascomycetes > Eurotiomycetes)
Projected from a reference pathway through KEGG orthologs, so not all of it need apply to this organism.
Only part of this genome's gene assignments is listed here.
Class: Metabolism > Metabolism of cofactors and vitamins

Thiamine biosynthesis, pyridoxal-5P => TMP/thiamine/TPP (module M00898, complete in this genome)
Step 1: Glycine + NAD+ => ADP-5-ethyl-4-methylthiazole-2-carboxylate. NAD+ + Glycine + [Protein]-L-cysteine <=> ADP-5-ethyl-4-methylthiazole-2-carboxylate + Nicotinamide + [Protein]-dehydroalanine + 3 H2O (R10685, EC 2.4.2.60). Catalysed by cysteine-dependent adenosine diphosphate thiazole synthase: THI4 (ACHE_80625S).
Step 2: ADP-5-ethyl-4-methylthiazole-2-carboxylate => 2-(2-Carboxy-4-methylthiazol-5-yl)ethyl phosphate. Reaction R10711.
Step 3: New starting compound: Pyridoxal phosphate => 4-Amino-2-methyl-5-(phosphooxymethyl)pyrimidine. Pyridoxal phosphate + L-Histidine <=> 4-Amino-2-methyl-5-(phosphooxymethyl)pyrimidine (R10686). Catalysed by pyrimidine precursor biosynthesis enzyme: NMT1_1 (ACHE_51007S).
Step 4: 4-Amino-2-methyl-5-(phosphooxymethyl)pyrimidine => 4-Amino-5-hydroxymethyl-2-methylpyrimidine diphosphate. ATP + 4-Amino-2-methyl-5-(phosphooxymethyl)pyrimidine <=> ADP + 4-Amino-5-hydroxymethyl-2-methylpyrimidine diphosphate (R04509, EC 2.7.4.7). Catalysed by hydroxymethylpyrimidine/phosphomethylpyrimidine kinase / thiaminase: ACHE_40584S.
Step 5: 4-Amino-5-hydroxymethyl-2-methylpyrimidine diphosphate + 2-(2-Carboxy-4-methylthiazol-5-yl)ethyl phosphate => Thiamin monophosphate. 4-Amino-5-hydroxymethyl-2-methylpyrimidine diphosphate + 2-(2-Carboxy-4-methylthiazol-5-yl)ethyl phosphate <=> Thiamin monophosphate + Diphosphate + CO2 (R10712, EC 2.5.1.3). Catalysed by thiamine-phosphate diphosphorylase / hydroxyethylthiazole kinase: ACHE_50920A.
Step 6: Thiamin monophosphate => Thiamine. Thiamin monophosphate + H2O <=> Thiamine + Orthophosphate (R02135, EC 3.1.3.1, 3.1.3.2). Catalysed by alkaline phosphatase: ACHE_20757A; acid phosphatase: ACHE_30775A, ACHE_60586S; low molecular weight phosphotyrosine protein phosphatase: ACHE_40501A.
Step 7: Thiamine => Thiamin diphosphate. ATP + Thiamine <=> AMP + Thiamin diphosphate (R00619, EC 2.7.6.2). Catalysed by thiamine pyrophosphokinase: ACHE_41020A, ACHE_60934A.

Further reactions
  5-(2-Hydroxyethyl)-4-methylthiazole => 4-Methyl-5-(2-phosphooxyethyl)thiazole. ATP + 5-(2-Hydroxyethyl)-4-methylthiazole <=> ADP + 4-Methyl-5-(2-phosphooxyethyl)thiazole (R04448, EC 2.7.1.50). Catalysed by thiamine-phosphate diphosphorylase / hydroxyethylthiazole kinase: ACHE_50920A.
  4-Amino-5-hydroxymethyl-2-methylpyrimidine => 4-Amino-2-methyl-5-(phosphooxymethyl)pyrimidine. ATP + 4-Amino-5-hydroxymethyl-2-methylpyrimidine <=> ADP + 4-Amino-2-methyl-5-(phosphooxymethyl)pyrimidine (R03471, EC 2.7.1.49). Catalysed by hydroxymethylpyrimidine/phosphomethylpyrimidine kinase / thiaminase: ACHE_40584S.
  4-Amino-5-hydroxymethyl-2-methylpyrimidine diphosphate + 4-Methyl-5-(2-phosphooxyethyl)thiazole => Thiamin monophosphate. 4-Amino-5-hydroxymethyl-2-methylpyrimidine diphosphate + 4-Methyl-5-(2-phosphooxyethyl)thiazole <=> Diphosphate + Thiamin monophosphate (R03223, EC 2.5.1.3). Catalysed by thiamine-phosphate diphosphorylase / hydroxyethylthiazole kinase: ACHE_50920A.
  Thiamin diphosphate => Thiamin triphosphate. Thiamin diphosphate + ADP <=> Thiamin triphosphate + AMP (R11319, EC 2.7.4.3). Catalysed by adenylate kinase: ADK1 (ACHE_11261S).
  Thiamine => 4-Amino-5-hydroxymethyl-2-methylpyrimidine + 5-(2-Hydroxyethyl)-4-methylthiazole. Thiamine + H2O <=> 4-Amino-5-hydroxymethyl-2-methylpyrimidine + 5-(2-Hydroxyethyl)-4-methylthiazole + H+ (R02133, EC 3.5.99.2). Catalysed by hydroxymethylpyrimidine/phosphomethylpyrimidine kinase / thiaminase: ACHE_40584S.
  4-Amino-5-aminomethyl-2-methylpyrimidine => 4-Amino-5-hydroxymethyl-2-methylpyrimidine. 4-Amino-5-aminomethyl-2-methylpyrimidine + H2O <=> 4-Amino-5-hydroxymethyl-2-methylpyrimidine + Ammonia (R09993, EC 3.5.99.2). Catalysed by hydroxymethylpyrimidine/phosphomethylpyrimidine kinase / thiaminase: ACHE_40584S.
  [Enzyme]-cysteine + L-Cysteine => [Enzyme]-S-sulfanylcysteine. [Enzyme]-cysteine + L-Cysteine <=> [Enzyme]-S-sulfanylcysteine + L-Alanine (R07460, EC 2.8.1.7). Catalysed by cysteine desulfurase: NFS1 (ACHE_20066A).

Modules complete in this genome
  Thiamine biosynthesis, pyridoxal-5P => TMP/thiamine/TPP (M00898)
